Organism: Setaria viridis
Source: MapMan bin assignment (PLAZA 5.0)

Genes assigned to this bin (5):
- LOC117852759 (phototropic-responsive NPH3 family protein NPY1)
- LOC117838315 (phototropic-responsive NPH3 family protein NPY4)
- LOC117838747 (phototropic-responsive NPH3 family protein NPY4)
- LOC117850002 (phototropic-responsive NPH3 family protein NPY4)
- LOC117843733 (phototropic-responsive NPH3 family protein NPY1)

MapMan bin: Protein homeostasis > ubiquitin-proteasome system > ubiquitin-fold protein conjugation > Cullin-based ubiquitylation complexes > CUL3-BTB E3 ubiquitin ligase complexes > BTB/POZ substrate adaptor activities > substrate adaptor (NPY)
Identifier: 19.2.2.8.2.2.8
Parent bin: Protein homeostasis > ubiquitin-proteasome system > ubiquitin-fold protein conjugation > Cullin-based ubiquitylation complexes > CUL3-BTB E3 ubiquitin ligase complexes > BTB/POZ substrate adaptor activities
